Organism: [Brevibacterium] flavum. Proteins placed by automatic annotation (unreviewed entries).

Sub-pathway: UMP from uracil
Step 1 of 1: uracil phosphoribosyltransferase (EC 2.4.2.9). Genes: upp (YH66_03735, A0A0F6Z4K7)
  UMP + diphosphate = 5-phospho-alpha-D-ribose 1-diphosphate + uracil [RHEA:13017]

Pathway: UMP biosynthesis via salvage pathway (pyrimidine metabolism) in [Brevibacterium] flavum.
